Organism: Chitinophaga silvatica. Proteins placed by automatic annotation (unreviewed entries).

Other members. Genes: lspA (DVR12_12410, A0A3E1YA82)

Pathway: lipoprotein biosynthesis (signal peptide cleavage) (protein modification) in Chitinophaga silvatica.
